Viral life cycle - HIV-1 - Streptococcus pseudoporcinus
KEGG pathway spsu03250
Organism: Streptococcus pseudoporcinus (Prokaryotes > Bacteria > Bacilli > Streptococcus)
The steps and any description are KEGG's general ones. This genome's genes are matched to them by orthology.
Class: Genetic Information Processing > Information processing in viruses

Genes:
cypB (NCTC13786_01783): cyclophilin type peptidyl-prolyl cis-trans isomerase [K03767; EC 5.2.1.8]
